L-phenylalanine biosynthesis in Streptomyces corchorusii

Class: Amino-acid biosynthesis. Proteins placed by automatic annotation (unreviewed entries).

Sub-pathway: phenylpyruvate from prephenate
Step 1 of 1: prephenate dehydratase (EC 4.2.1.51). Genes: AQJ11_42945 (A0A101PPW8), AQJ11_42195 (A0A117Q9E4), AQJ11_17800 (A0A124HMW2)
  prephenate + H(+) = 3-phenylpyruvate + CO2 + H2O [RHEA:21648]
